Protein lipoylation via endogenous pathway in Maribacter spongiicola

Class: Protein modification. Proteins placed by automatic annotation (unreviewed entries).

Sub-pathway: protein N(6)-(lipoyl)lysine from octanoyl-[acyl-carrier-protein]
Step 1 of 2: lipoyl(octanoyl) transferase (EC 2.3.1.181). Genes: lipB (CLV90_2728, A0A4V3EQZ4)
  octanoyl-[ACP] + L-lysyl-[protein] = N(6)-octanoyl-L-lysyl-[protein] + holo-[ACP] + H(+) [RHEA:17665]
Step 2 of 2: lipoyl synthase (EC 2.8.1.8). Genes: lipA (CLV90_3537, A0A4R7JNX8)
  [[Fe-S] cluster scaffold protein carrying a second [4Fe-4S](2+) cluster] + N(6)-octanoyl-L-lysyl-[protein] + 2 oxidized [2Fe-2S]-[ferredoxin] + 2 S-adenosyl-L-methionine + 4 H(+) = [[Fe-S] cluster scaffold protein] + N(6)-[(R)-dihydrolipoyl]-L-lysyl-[protein] + 4 Fe(3+) + 2 hydrogen sulfide + 2 5'-deoxyadenosine + 2 L-methionine + 2 reduced [2Fe-2S]-[ferredoxin] [RHEA:16585]
